Pathway: Protein export - Thermotoga maritima MSB8
KEGG pathway tmw03060
Organism: Thermotoga maritima MSB8 (Prokaryotes > Bacteria > Thermotogota > Thermotoga)
Projected from a reference pathway through KEGG orthologs, so not all of it need apply to this organism.
Class: Genetic Information Processing > Folding, sorting and degradation

The protein export is the active transport of proteins from the cytoplasm to the exterior of the cell, or to the periplasmic compartment in Gram-negative bacteria. The sec dependent pathway is the general protein export system that transports newly synthesized proteins into or across the cell membrane. The translocation channel is formed from a conserved trimeric membrane protein complex, called the Sec61/SecY complex. The twin-arginine translocation (Tat) pathway is another protein transport system that transports folded proteins in bacteria, archaea, and chloroplasts. Many Tat systems comprise three functionally different membrane proteins, TatA, TatB, and TatC, but TatA and TatE seem to have overlapping functions, with TatA having by far the more important role.

Genes:
THMA_1512: preprotein translocase subunit SecY [K03076]
THMA_0462: preprotein translocase subunit SecE [K03073]
THMA_0489: preprotein translocase subunit SecG [K03075]
THMA_0882: preprotein translocase subunit SecD [K03072]
THMA_0883: preprotein translocase subunit SecF [K03074]
THMA_0881: membrane protein [K03210]
THMA_1491: membrane protein insertase YidC [K03217]
THMA_1613: preprotein translocase subunit SecA [K03070; EC 7.4.2.8]
THMA_1600: signal recognition particle [K03106; EC 3.6.5.4]
THMA_0584: cell division protein FtsY [K03110]
THMA_1607: signal peptidase I [K03100; EC 3.4.21.89]
